AGORA2 Actinomyces massiliensis F0489: Fatty acid synthesis
Organism: Actinomyces massiliensis F0489
87 reactions and 12 genes.

1. 3-oxoacyl-[acyl-carrier-protein] synthase (n-C10:0) (3OAS100), EC 2.3.1.41
   H+ + Malonyl-[acyl-carrier protein] + Octanoyl-ACP (n-C8:0ACP) => 3-Oxodecanoyl-[acyl-carrier protein] + acyl carrier protein + CO2  (cytosol)
   Genes: unknown gene and HMPREF1318_RS01035

2. 3-oxoacyl-[acyl-carrier-protein] reductase (n-C10:0) (3OAR100), EC 1.1.1.100
   3-Oxodecanoyl-[acyl-carrier protein] + H+ + NADPH <=> (R)-3-Hydroxydecanoyl-[acyl-carrier protein] + NADP+  (cytosol)
   Genes: HMPREF1318_RS00180 or HMPREF1318_RS08215 or HMPREF1318_RS13690 or HMPREF1318_RS04665 or HMPREF1318_RS12190 or HMPREF1318_RS02330

3. 10-methyl-undecanoyl-ACPmalonyl-[acyl-carrier-protein] C-acyltransferase (decarboxylating) (3OAS10M11), EC 2.3.1.41
   10-methyl-undecanoyl-ACP + H+ + Malonyl-[acyl-carrier protein] => 12-methyl-3-oxo-tridecanoyl-ACP + acyl carrier protein + CO2  (cytosol)
   Genes: HMPREF1318_RS01035 and unknown gene

4. 12-methyl-3-oxo-tridecanoyl-ACPNADP+ oxidoreductase (3OAR12M13), EC 1.1.1.100
   12-methyl-3-oxo-tridecanoyl-ACP + H+ + NADPH <=> 12-methyl-3-hydroxy-tridecanoyl-ACP + NADP+  (cytosol)
   Genes: HMPREF1318_RS02330 or HMPREF1318_RS13690 or HMPREF1318_RS04665 or HMPREF1318_RS12190 or HMPREF1318_RS00180 or HMPREF1318_RS08215

5. 3-oxoacyl-[acyl-carrier-protein] synthase (n-C12:0) (3OAS120), EC 2.3.1.41
   Decanoyl-ACP (n-C10:0ACP) + H+ + Malonyl-[acyl-carrier protein] => 3-Oxododecanoyl-[acyl-carrier protein] + acyl carrier protein + CO2  (cytosol)
   Genes: HMPREF1318_RS01035 and unknown gene

6. 3-oxoacyl-[acyl-carrier-protein] reductase (n-C12:0) (3OAR120), EC 1.1.1.100
   3-Oxododecanoyl-[acyl-carrier protein] + H+ + NADPH <=> (R)-3-Hydroxydodecanoyl-[acyl-carrier protein] + NADP+  (cytosol)
   Genes: HMPREF1318_RS08215 or HMPREF1318_RS00180 or HMPREF1318_RS04665 or HMPREF1318_RS12190 or HMPREF1318_RS13690 or HMPREF1318_RS02330

7. 12-methyl-tridecanoyl-ACPmalonyl-[acyl-carrier-protein] C-acyltransferase (decarboxylating) (3OAS12M13), EC 2.3.1.41
   12-methyl-tridecanoyl-ACP + H+ + Malonyl-[acyl-carrier protein] => 14-methyl-3-oxo-pentadecanoyl-ACP + acyl carrier protein + CO2  (cytosol)
   Genes: unknown gene and HMPREF1318_RS01035

8. 14-methyl-3-oxo-pentadecanoyl-ACPNADP+ oxidoreductase (3OAR14M15), EC 1.1.1.100
   14-methyl-3-oxo-pentadecanoyl-ACP + H+ + NADPH <=> 14-methyl-3-hydroxy-pentadecanoyl-ACP + NADP+  (cytosol)
   Genes: HMPREF1318_RS02330 or HMPREF1318_RS04665 or HMPREF1318_RS13690 or HMPREF1318_RS12190 or HMPREF1318_RS00180 or HMPREF1318_RS08215

9. 3-oxoacyl-[acyl-carrier-protein] synthase (n-C14:0) (3OAS140), EC 2.3.1.41
   Dodecanoyl-ACP (n-C12:0ACP) + H+ + Malonyl-[acyl-carrier protein] => 3-Oxotetradecanoyl-[acyl-carrier protein] + acyl carrier protein + CO2  (cytosol)
   Genes: unknown gene and HMPREF1318_RS01035

10. 3-oxoacyl-[acyl-carrier-protein] reductase (n-C14:0) (3OAR140), EC 1.1.1.100
   3-Oxotetradecanoyl-[acyl-carrier protein] + H+ + NADPH <=> (R)-3-Hydroxytetradecanoyl-[acyl-carrier protein] + NADP+  (cytosol)
   Genes: HMPREF1318_RS00180 or HMPREF1318_RS08215 or HMPREF1318_RS02330 or HMPREF1318_RS12190 or HMPREF1318_RS04665 or HMPREF1318_RS13690

11. 3-oxoacyl-[acyl-carrier-protein] synthase (n-C16:0) (3OAS160), EC 2.3.1.41
   H+ + Malonyl-[acyl-carrier protein] + Myristoyl-ACP (n-C14:0ACP) => 3-Oxohexadecanoyl-[acyl-carrier protein] + acyl carrier protein + CO2  (cytosol)
   Genes: unknown gene and HMPREF1318_RS01035

12. 3-oxoacyl-[acyl-carrier-protein] reductase (n-C16:0) (3OAR160), EC 1.1.1.100
   3-Oxohexadecanoyl-[acyl-carrier protein] + H+ + NADPH <=> R-3-hydroxypalmitoyl-[acyl-carrier protein] + NADP+  (cytosol)
   Genes: HMPREF1318_RS04665 or HMPREF1318_RS12190 or HMPREF1318_RS13690 or HMPREF1318_RS02330 or HMPREF1318_RS00180 or HMPREF1318_RS08215

13. 3-oxoacyl-[acyl-carrier-protein] synthase (n-C18:0) (3OAS180), EC 2.3.1.41
   H+ + Malonyl-[acyl-carrier protein] + Palmitoyl-ACP (n-C16:0ACP) => 3-Oxooctadecanoyl-[acyl-carrier protein] + acyl carrier protein + CO2  (cytosol)
   Genes: HMPREF1318_RS01035 and unknown gene

14. 3-oxoacyl-[acyl-carrier-protein] reductase (n-C18:0) (3OAR180), EC 1.1.1.100
   3-Oxooctadecanoyl-[acyl-carrier protein] + H+ + NADPH <=> (R)-3-Hydroxyoctadecanoyl-[acyl-carrier protein] + NADP+  (cytosol)
   Genes: HMPREF1318_RS02330 or HMPREF1318_RS12190 or HMPREF1318_RS04665 or HMPREF1318_RS13690 or HMPREF1318_RS00180 or HMPREF1318_RS08215

15. 2-methylpropionyl-ACPmalonyl-[acyl-carrier-protein] C-acyltransferase (decarboxylating) (3OAS2M3), EC 2.3.1.41
   2-methylpropionyl-ACP,isobutyryl-ACP + H+ + Malonyl-[acyl-carrier protein] => 4-methyl-3-oxo-pentanoyl-ACP + acyl carrier protein + CO2  (cytosol)
   Genes: HMPREF1318_RS01035 and unknown gene

16. 4-methyl-3-oxo-pentanoyl-ACPNADP+ oxidoreductase (3OAR4M5), EC 1.1.1.100
   4-methyl-3-oxo-pentanoyl-ACP + H+ + NADPH <=> 4-methyl-3-hydroxy-pentanoyl-ACP + NADP+  (cytosol)
   Genes: HMPREF1318_RS12190 or HMPREF1318_RS04665 or HMPREF1318_RS13690 or HMPREF1318_RS02330 or HMPREF1318_RS08215 or HMPREF1318_RS00180

17. 3-methylbutanoyl-ACPmalonyl-[acyl-carrier-protein] C-acyltransferase (decarboxylating) (3OAS3M4), EC 2.3.1.41
   3-methylbutanoyl-ACP,isovaleryl-ACP + H+ + Malonyl-[acyl-carrier protein] => 5-methyl-3-oxo-hexanoyl-ACP + acyl carrier protein + CO2  (cytosol)
   Genes: HMPREF1318_RS01035 and unknown gene

18. 5-methyl-3-oxo-hexanoyl-ACPNADP+ oxidoreductase (3OAR5M6), EC 1.1.1.100
   5-methyl-3-oxo-hexanoyl-ACP + H+ + NADPH <=> 5-methyl-3-hydroxy-hexanoyl-ACP + NADP+  (cytosol)
   Genes: HMPREF1318_RS08215 or HMPREF1318_RS00180 or HMPREF1318_RS04665 or HMPREF1318_RS12190 or HMPREF1318_RS13690 or HMPREF1318_RS02330

19. 5-methyl-3-hydroxy-hexanoyl-ACP hydro-lyase (3HAD5M6), EC 4.2.1.59
   5-methyl-3-hydroxy-hexanoyl-ACP => 5-methyl-trans-hex-2-enoyl-ACP + H2O  (cytosol)

20. 5-methyl-trans-hex-2-enoyl-ACPNAD+ oxidoreductase (A-specific) (EAR5M6x), EC 1.3.1.9
   5-methyl-trans-hex-2-enoyl-ACP + H+ + NADH => 5-methyl-hexanoyl-ACP + NAD+  (cytosol)

21. 5-methyl-hexanoyl-ACPmalonyl-[acyl-carrier-protein] C-acyltransferase (decarboxylating) (3OAS5M6), EC 2.3.1.41
   5-methyl-hexanoyl-ACP + H+ + Malonyl-[acyl-carrier protein] => 7-methyl-3-oxo-octanoyl-ACP + acyl carrier protein + CO2  (cytosol)
   Genes: unknown gene and HMPREF1318_RS01035

22. 7-methyl-3-oxo-octanoyl-ACPNADP+ oxidoreductase (3OAR7M8), EC 1.1.1.100
   7-methyl-3-oxo-octanoyl-ACP + H+ + NADPH <=> 7-methyl-3-hydroxy-octanoyl-ACP + NADP+  (cytosol)
   Genes: HMPREF1318_RS00180 or HMPREF1318_RS08215 or HMPREF1318_RS13690 or HMPREF1318_RS04665 or HMPREF1318_RS12190 or HMPREF1318_RS02330

23. 7-methyl-3-hydroxy-octanoyl-ACP hydro-lyase (3HAD7M8), EC 4.2.1.59
   7-methyl-3-hydroxy-octanoyl-ACP => 7-methyl-trans-oct-2-enoyl-ACP + H2O  (cytosol)

24. 7mtoct2eACP[c][e]:nad[c]P+ oxidoreductase (A-specific) (EAR7M8), EC 1.3.1.10
   7-methyl-trans-oct-2-enoyl-ACP + H+ + NADPH => 7-methyl-octanoyl-ACP + NADP+  (cytosol)

25. 7-methyl-octanoyl-ACPmalonyl-[acyl-carrier-protein] C-acyltransferase (decarboxylating) (3OAS7M8), EC 2.3.1.41
   7-methyl-octanoyl-ACP + H+ + Malonyl-[acyl-carrier protein] => 9-methyl-3-oxo-decanoyl-ACP + acyl carrier protein + CO2  (cytosol)
   Genes: unknown gene and HMPREF1318_RS01035

26. 9-methyl-3-oxo-decanoyl-ACPNADP+ oxidoreductase (3OAR9M10), EC 1.1.1.100
   9-methyl-3-oxo-decanoyl-ACP + H+ + NADPH <=> 9-methyl-3-hydroxy-decanoyl-ACP + NADP+  (cytosol)
   Genes: HMPREF1318_RS04665 or HMPREF1318_RS13690 or HMPREF1318_RS12190 or HMPREF1318_RS02330 or HMPREF1318_RS00180 or HMPREF1318_RS08215

27. 9-methyl-3-hydroxy-decanoyl-ACP hydro-lyase (3HAD9M10), EC 4.2.1.59
   9-methyl-3-hydroxy-decanoyl-ACP => 9-methyl-trans-dec-2-enoyl-ACP + H2O  (cytosol)

28. 9-methyl-trans-dec-2-enoyl-ACPNAD+ oxidoreductase (A-specific) (EAR9M10x), EC 1.3.1.9
   9-methyl-trans-dec-2-enoyl-ACP + H+ + NADH => 9-methyl-decanoyl-ACP + NAD+  (cytosol)

29. 9-methyl-decanoyl-ACPmalonyl-[acyl-carrier-protein] C-acyltransferase (decarboxylating) (3OAS9M10), EC 2.3.1.41
   9-methyl-decanoyl-ACP + H+ + Malonyl-[acyl-carrier protein] => 11-methyl-3-oxo-dodecanoyl-ACP + acyl carrier protein + CO2  (cytosol)
   Genes: HMPREF1318_RS01035 and unknown gene

30. 11-methyl-3-oxo-dodecanoyl-ACPNADP+ oxidoreductase (3OAR11M12), EC 1.1.1.100
   11-methyl-3-oxo-dodecanoyl-ACP + H+ + NADPH <=> 11-methyl-3-hydroxy-dodecanoyl-ACP + NADP+  (cytosol)
   Genes: HMPREF1318_RS08215 or HMPREF1318_RS00180 or HMPREF1318_RS04665 or HMPREF1318_RS13690 or HMPREF1318_RS12190 or HMPREF1318_RS02330

31. 11-methyl-3-hydroxy-dodecanoyl-ACP hydro-lyase (3HAD11M12), EC 4.2.1.59
   11-methyl-3-hydroxy-dodecanoyl-ACP => 11-methyl-trans-dodec-2-enoyl-ACP + H2O  (cytosol)

32. 11-methyl-trans-dodec-2-enoyl-ACPNAD+ oxidoreductase (A-specific) (EAR11M12x), EC 1.3.1.9
   11-methyl-trans-dodec-2-enoyl-ACP + H+ + NADH => 11-methyl-dodecanoyl-ACP + NAD+  (cytosol)

33. 11-methyl-dodecanoyl-ACPmalonyl-[acyl-carrier-protein] C-acyltransferase (decarboxylating) (3OAS11M12), EC 2.3.1.41
   11-methyl-dodecanoyl-ACP + H+ + Malonyl-[acyl-carrier protein] => 13-methyl-3-oxo-tetra-decanoyl-ACP + acyl carrier protein + CO2  (cytosol)
   Genes: HMPREF1318_RS01035 and unknown gene

34. 13-methyl-3-oxo-tetra-decanoyl-ACPNADP+ oxidoreductase (3OAR13M14), EC 1.1.1.100
   13-methyl-3-oxo-tetra-decanoyl-ACP + H+ + NADPH <=> 13-methyl-3-hydroxy-tetra-decanoyl-ACP + NADP+  (cytosol)
   Genes: HMPREF1318_RS02330 or HMPREF1318_RS12190 or HMPREF1318_RS04665 or HMPREF1318_RS13690 or HMPREF1318_RS08215 or HMPREF1318_RS00180

35. 13-methyl-3-hydroxy-tetra-decanoyl-ACP hydro-lyase (3HAD13M14), EC 4.2.1.59
   13-methyl-3-hydroxy-tetra-decanoyl-ACP => 13-methyl-trans-tetra-dec-2-enoyl-ACP + H2O  (cytosol)

36. 13-methyl-trans-tetra-dec-2-enoyl-ACPNAD+ oxidoreductase (A-specific) (EAR13M14x), EC 1.3.1.9
   13-methyl-trans-tetra-dec-2-enoyl-ACP + H+ + NADH => 13-methyl-tetra-decanoyl-ACP + NAD+  (cytosol)

37. 13-methyl-tetra-decanoyl-ACPmalonyl-[acyl-carrier-protein] C-acyltransferase (decarboxylating) (3OAS13M14), EC 2.3.1.41
   13-methyl-tetra-decanoyl-ACP + H+ + Malonyl-[acyl-carrier protein] => 15-methyl-3-oxo-hexa-decanoyl-ACP + acyl carrier protein + CO2  (cytosol)
   Genes: unknown gene and HMPREF1318_RS01035

38. 15-methyl-3-oxo-hexa-decanoyl-ACPNADP+ oxidoreductase (3OAR15M16), EC 1.1.1.100
   15-methyl-3-oxo-hexa-decanoyl-ACP + H+ + NADPH <=> 15-methyl-3-hydroxy-hexa-decanoyl-ACP + NADP+  (cytosol)
   Genes: HMPREF1318_RS13690 or HMPREF1318_RS04665 or HMPREF1318_RS12190 or HMPREF1318_RS02330 or HMPREF1318_RS00180 or HMPREF1318_RS08215

39. 15-methyl-3-hydroxy-hexa-decanoyl-ACP hydro-lyase (3HAD15M16), EC 4.2.1.59
   15-methyl-3-hydroxy-hexa-decanoyl-ACP => 15-methyl-trans-hexa-dec-2-enoyl-ACP + H2O  (cytosol)

40. 15mtpalm2eACP[c][e]:nad[c]P+ oxidoreductase (A-specific) (EAR15M16), EC 1.3.1.10
   15-methyl-trans-hexa-dec-2-enoyl-ACP + H+ + NADPH => 15-methyl-hexa-decanoyl-ACP + NADP+  (cytosol)

41. 4-methyl-3-oxo-hexanoyl-ACPmalonyl-[acyl-carrier-protein] C-acyltransferase (decarboxylating) (3OAS4M3O6), EC 2.3.1.41
   2-methylbutanoyl-ACP,2-methylbutyryl-ACP + H+ + Malonyl-[acyl-carrier protein] => 4-methyl-3-oxo-hexanoyl-ACP + acyl carrier protein + CO2  (cytosol)
   Genes: unknown gene and HMPREF1318_RS01035

42. 4-methyl-3-oxo-hexanoyl-ACPNADP+ oxidoreductase (3OAR4M6), EC 1.1.1.100
   4-methyl-3-oxo-hexanoyl-ACP + H+ + NADPH <=> 4-methyl-3-hydroxy-hexanoyl-ACP + NADP+  (cytosol)
   Genes: HMPREF1318_RS08215 or HMPREF1318_RS00180 or HMPREF1318_RS12190 or HMPREF1318_RS04665 or HMPREF1318_RS13690 or HMPREF1318_RS02330

43. 4-methyl-3-hydroxy-hexanoyl-ACP hydro-lyase (3HAD4M6), EC 4.2.1.59
   4-methyl-3-hydroxy-hexanoyl-ACP => 4-methyl-trans-hex-2-enoyl-ACP + H2O  (cytosol)

44. 4mthex2eACP[c][e]:nad[c]P+ oxidoreductase (A-specific) (EAR4M6), EC 1.3.1.10
   4-methyl-trans-hex-2-enoyl-ACP + H+ + NADPH => 4-methyl-hexanoyl-ACP + NADP+  (cytosol)

45. 4-methyl-hexanoyl-ACPmalonyl-[acyl-carrier-protein] C-acyltransferase (decarboxylating) (3OAS4M6), EC 2.3.1.41
   4-methyl-hexanoyl-ACP + H+ + Malonyl-[acyl-carrier protein] => 6-methyl-3-oxo-octanoyl-ACP + acyl carrier protein + CO2  (cytosol)
   Genes: unknown gene and HMPREF1318_RS01035

46. 6-methyl-3-oxo-octanoyl-ACPNADP+ oxidoreductase (3OAR6M8), EC 1.1.1.100
   6-methyl-3-oxo-octanoyl-ACP + H+ + NADPH <=> 6-methyl-3-hydroxy-octanoyl-ACP + NADP+  (cytosol)
   Genes: HMPREF1318_RS02330 or HMPREF1318_RS13690 or HMPREF1318_RS04665 or HMPREF1318_RS12190 or HMPREF1318_RS08215 or HMPREF1318_RS00180

47. 6-methyl-3-hydroxy-octanoyl-ACP hydro-lyase (3HAD6M8), EC 4.2.1.59
   6-methyl-3-hydroxy-octanoyl-ACP => 6-methyl-trans-oct-2-enoyl-ACP + H2O  (cytosol)

48. 6-methyl-trans-oct-2-enoyl-ACPNAD+ oxidoreductase (A-specific) (EAR6M8x), EC 1.3.1.9
   6-methyl-trans-oct-2-enoyl-ACP + H+ + NADH => 6-methyl-octanoyl-ACP + NAD+  (cytosol)

49. 6-methyl-octanoyl-ACPmalonyl-[acyl-carrier-protein] C-acyltransferase (decarboxylating) (3OAS6M8), EC 2.3.1.41
   6-methyl-octanoyl-ACP + H+ + Malonyl-[acyl-carrier protein] => 8-methyl-3-oxo-decanoyl-ACP + acyl carrier protein + CO2  (cytosol)
   Genes: HMPREF1318_RS01035 and unknown gene

50. 8-methyl-3-oxo-decanoyl-ACPNADP+ oxidoreductase (3OAR8M10), EC 1.1.1.100
   8-methyl-3-oxo-decanoyl-ACP + H+ + NADPH <=> 8-methyl-3-hydroxy-decanoyl-ACP + NADP+  (cytosol)
   Genes: HMPREF1318_RS02330 or HMPREF1318_RS04665 or HMPREF1318_RS12190 or HMPREF1318_RS13690 or HMPREF1318_RS08215 or HMPREF1318_RS00180

51. 8-methyl-3-hydroxy-decanoyl-ACP hydro-lyase (3HAD8M10), EC 4.2.1.59
   8-methyl-3-hydroxy-decanoyl-ACP => 8-methyl-trans-dec-2-enoyl-ACP + H2O  (cytosol)

52. 8-methyl-trans-dec-2-enoyl-ACPNAD+ oxidoreductase (A-specific) (EAR8M10x), EC 1.3.1.9
   8-methyl-trans-dec-2-enoyl-ACP + H+ + NADH => 8-methyl-decanoyl-ACP + NAD+  (cytosol)

53. 8-methyl-decanoyl-ACPmalonyl-[acyl-carrier-protein] C-acyltransferase (decarboxylating) (3OAS8M10), EC 2.3.1.41
   8-methyl-decanoyl-ACP + H+ + Malonyl-[acyl-carrier protein] => 10-methyl-3-oxo-dodecanoyl-ACP + acyl carrier protein + CO2  (cytosol)
   Genes: unknown gene and HMPREF1318_RS01035

54. 10-methyl-3-oxo-dodecanoyl-ACPNADP+ oxidoreductase (3OAR10M12), EC 1.1.1.100
   10-methyl-3-oxo-dodecanoyl-ACP + H+ + NADPH <=> 10-methyl-3-hydroxy-dodecanoyl-ACP + NADP+  (cytosol)
   Genes: HMPREF1318_RS12190 or HMPREF1318_RS04665 or HMPREF1318_RS13690 or HMPREF1318_RS02330 or HMPREF1318_RS00180 or HMPREF1318_RS08215

55. 10-methyl-3-hydroxy-dodecanoyl-ACP hydro-lyase (3HAD10M12), EC 4.2.1.59
   10-methyl-3-hydroxy-dodecanoyl-ACP => 10-methyl-trans-dodec-2-enoyl-ACP + H2O  (cytosol)

56. 10-methyl-trans-dodec-2-enoyl-ACPNAD+ oxidoreductase (A-specific) (EAR10M12x), EC 1.3.1.9
   10-methyl-trans-dodec-2-enoyl-ACP + H+ + NADH => 10-methyl-dodecanoyl-ACP + NAD+  (cytosol)

57. 10-methyl-dodecanoyl-ACPmalonyl-[acyl-carrier-protein] C-acyltransferase (decarboxylating) (3OAS10M12), EC 2.3.1.41
   10-methyl-dodecanoyl-ACP + H+ + Malonyl-[acyl-carrier protein] => 12-methyl-3-oxo-tetra-decanoyl-ACP + acyl carrier protein + CO2  (cytosol)
   Genes: unknown gene and HMPREF1318_RS01035

58. 12-methyl-3-oxo-tetra-decanoyl-ACPNADP+ oxidoreductase (3OAR12M14), EC 1.1.1.100
   12-methyl-3-oxo-tetra-decanoyl-ACP + H+ + NADPH <=> 12-methyl-3-hydroxy-tetra-decanoyl-ACP + NADP+  (cytosol)
   Genes: HMPREF1318_RS08215 or HMPREF1318_RS00180 or HMPREF1318_RS04665 or HMPREF1318_RS12190 or HMPREF1318_RS13690 or HMPREF1318_RS02330

59. 12-methyl-3-hydroxy-tetra-decanoyl-ACP hydro-lyase (3HAD12M14), EC 4.2.1.59
   12-methyl-3-hydroxy-tetra-decanoyl-ACP => 12-methyl-trans-tetra-dec-2-enoyl-ACP + H2O  (cytosol)

60. 12-methyl-trans-tetra-dec-2-enoyl-ACPNAD+ oxidoreductase (A-specific) (EAR12M14x), EC 1.3.1.9
   12-methyl-trans-tetra-dec-2-enoyl-ACP + H+ + NADH => 12-methyl-tetra-decanoyl-ACP + NAD+  (cytosol)

61. 12-methyl-tetra-decanoyl-ACPmalonyl-[acyl-carrier-protein] C-acyltransferase (decarboxylating) (3OAS12M14), EC 2.3.1.41
   12-methyl-tetra-decanoyl-ACP + H+ + Malonyl-[acyl-carrier protein] => 14-methyl-3-oxo-hexa-decanoyl-ACP + acyl carrier protein + CO2  (cytosol)
   Genes: unknown gene and HMPREF1318_RS01035

62. 14-methyl-3-oxo-hexa-decanoyl-ACPNADP+ oxidoreductase (3OAR14M16), EC 1.1.1.100
   14-methyl-3-oxo-hexa-decanoyl-ACP + H+ + NADPH <=> 14-methyl-3-hydroxy-hexa-decanoyl-ACP + NADP+  (cytosol)
   Genes: HMPREF1318_RS04665 or HMPREF1318_RS12190 or HMPREF1318_RS13690 or HMPREF1318_RS02330 or HMPREF1318_RS08215 or HMPREF1318_RS00180

63. 14-methyl-3-hydroxy-hexa-decanoyl-ACP hydro-lyase (3HAD14M16), EC 4.2.1.59
   14-methyl-3-hydroxy-hexa-decanoyl-ACP => 14-methyl-trans-hexa-dec-2-enoyl-ACP + H2O  (cytosol)

64. 14-methyl-trans-hexa-dec-2-enoyl-ACPNAD+ oxidoreductase (A-specific) (EAR14M16x), EC 1.3.1.9
   14-methyl-trans-hexa-dec-2-enoyl-ACP + H+ + NADH => 14-methyl-hexa-decanoyl-ACP + NAD+  (cytosol)

65. 4-methyl-pentanoyl-ACPmalonyl-[acyl-carrier-protein] C-acyltransferase (decarboxylating) (3OAS4M5), EC 2.3.1.41
   4-methyl-pentanoyl-ACP + H+ + Malonyl-[acyl-carrier protein] => 6-methyl-3-oxo-heptanoyl-ACP + acyl carrier protein + CO2  (cytosol)
   Genes: unknown gene and HMPREF1318_RS01035

66. 6-methyl-3-oxo-heptanoyl-ACPNADP+ oxidoreductase (3OAR6M7), EC 1.1.1.100
   6-methyl-3-oxo-heptanoyl-ACP + H+ + NADPH <=> 6-methyl-3-hydroxy-heptanoyl-ACP + NADP+  (cytosol)
   Genes: HMPREF1318_RS00180 or HMPREF1318_RS08215 or HMPREF1318_RS02330 or HMPREF1318_RS04665 or HMPREF1318_RS13690 or HMPREF1318_RS12190

67. 3-oxoacyl-[acyl-carrier-protein] synthase (n-C6:0) (3OAS60), EC 2.3.1.41
   Butyryl-ACP (n-C4:0ACP) + H+ + Malonyl-[acyl-carrier protein] => 3-Oxohexanoyl-[acyl-carrier protein] + acyl carrier protein + CO2  (cytosol)
   Genes: unknown gene and HMPREF1318_RS01035

68. 3-oxoacyl-[acyl-carrier-protein] reductase (n-C6:0) (3OAR60), EC 1.1.1.100
   3-Oxohexanoyl-[acyl-carrier protein] + H+ + NADPH <=> (R)-3-Hydroxyhexanoyl-[acyl-carrier protein] + NADP+  (cytosol)
   Genes: HMPREF1318_RS13690 or HMPREF1318_RS04665 or HMPREF1318_RS12190 or HMPREF1318_RS02330 or HMPREF1318_RS00180 or HMPREF1318_RS08215

69. 6-methyl-heptanoyl-ACPmalonyl-[acyl-carrier-protein] C-acyltransferase (decarboxylating) (3OAS6M7), EC 2.3.1.41
   6-methyl-heptanoyl-ACP + H+ + Malonyl-[acyl-carrier protein] => 8-methyl-3-oxo-nonanoyl-ACP + acyl carrier protein + CO2  (cytosol)
   Genes: unknown gene and HMPREF1318_RS01035

70. 8-methyl-3-oxo-nonanoyl-ACPNADP+ oxidoreductase (3OAR8M9), EC 1.1.1.100
   8-methyl-3-oxo-nonanoyl-ACP + H+ + NADPH <=> 8-methyl-3-hydroxy-nonanoyl-ACP + NADP+  (cytosol)
   Genes: HMPREF1318_RS08215 or HMPREF1318_RS00180 or HMPREF1318_RS04665 or HMPREF1318_RS12190 or HMPREF1318_RS13690 or HMPREF1318_RS02330

71. 3-oxoacyl-[acyl-carrier-protein] synthase (n-C8:0) (3OAS80), EC 2.3.1.41
   H+ + Hexanoyl-ACP (n-C6:0ACP) + Malonyl-[acyl-carrier protein] => 3-Oxooctanoyl-[acyl-carrier protein] + acyl carrier protein + CO2  (cytosol)
   Genes: HMPREF1318_RS01035 and unknown gene

72. 3-oxoacyl-[acyl-carrier-protein] reductase (n-C8:0) (3OAR80), EC 1.1.1.100
   3-Oxooctanoyl-[acyl-carrier protein] + H+ + NADPH <=> (R)-3-Hydroxyoctanoyl-[acyl-carrier protein] + NADP+  (cytosol)
   Genes: HMPREF1318_RS00180 or HMPREF1318_RS08215 or HMPREF1318_RS04665 or HMPREF1318_RS12190 or HMPREF1318_RS13690 or HMPREF1318_RS02330

73. 8-methyl-nonanoyl-ACPmalonyl-[acyl-carrier-protein] C-acyltransferase (decarboxylating) (3OAS8M9), EC 2.3.1.41
   8-methyl-nonanoyl-ACP + H+ + Malonyl-[acyl-carrier protein] => 10-methyl-3-oxo-undecanoyl-ACP + acyl carrier protein + CO2  (cytosol)
   Genes: HMPREF1318_RS01035 and unknown gene

74. 10-methyl-3-oxo-undecanoyl-ACPNADP+ oxidoreductase (3OAR10M11), EC 1.1.1.100
   10-methyl-3-oxo-undecanoyl-ACP + H+ + NADPH <=> 10-methyl-3-hydroxy-undecanoyl-ACP + NADP+  (cytosol)
   Genes: HMPREF1318_RS02330 or HMPREF1318_RS04665 or HMPREF1318_RS13690 or HMPREF1318_RS12190 or HMPREF1318_RS00180 or HMPREF1318_RS08215

75. Fatty-Acid- Coenzyme A Ligase (Tetradecanoate) (FACOAL140i), EC 6.2.1.3
   ATP + CoA + tetradecanoate (n-C14:0) => AMP + Diphosphate + Tetradecanoyl-CoA (n-C14:0CoA)  (cytosol)
   Genes: HMPREF1318_RS13160 or HMPREF1318_RS06990 or HMPREF1318_RS06935 or HMPREF1318_RS13155 or HMPREF1318_RS06985

76. C160 Fatty Acid Activation (FACOAL160i), EC 6.2.1.3
   ATP + CoA + Hexadecanoate (n-C16:0) => AMP + Palmitoyl-CoA (n-C16:0CoA) + Diphosphate  (cytosol)
   Genes: HMPREF1318_RS13160 or HMPREF1318_RS06985 or HMPREF1318_RS13155 or HMPREF1318_RS06935 or HMPREF1318_RS06990

77. Fatty-Acid- Coenzyme A Ligase (Hexadecenoate) (FACOAL161)
   ATP + CoA + Hexadecenoate (n-C16:1) <=> AMP + Hexadecenoyl-CoA (n-C16:1CoA) + Diphosphate  (cytosol)
   Genes: HMPREF1318_RS06985 or HMPREF1318_RS13155 or HMPREF1318_RS06990 or HMPREF1318_RS06935 or HMPREF1318_RS13160

78. C180 Fatty Acid Activation (FACOAL180i), EC 6.2.1.3
   ATP + CoA + octadecanoate (n-C18:0) => AMP + Diphosphate + Stearoyl-CoA (n-C18:0CoA)  (cytosol)
   Genes: HMPREF1318_RS13155 or HMPREF1318_RS06985 or HMPREF1318_RS06990 or HMPREF1318_RS06935 or HMPREF1318_RS13160

79. C181 Fatty Acid Activation (FACOAL181i), EC 6.2.1.3
   ATP + CoA + octadecenoate (n-C18:1) => AMP + Octadecenoyl-CoA (n-C18:1CoA) + Diphosphate  (cytosol)
   Genes: HMPREF1318_RS13155 or HMPREF1318_RS06985 or HMPREF1318_RS06935 or HMPREF1318_RS06990 or HMPREF1318_RS13160

80. fatty-acid--CoA ligase (ANTEISO15) (FACOALAI15), EC 6.2.1.3
   ATP + CoA + Fatty acid (Anteiso-C15:0) <=> fa4coa,Anteiso-C15:0 CoA Anteisopentadecanoyl-CoA + AMP + Diphosphate  (cytosol)
   Genes: HMPREF1318_RS13160 or HMPREF1318_RS06935 or HMPREF1318_RS06990 or HMPREF1318_RS13155 or HMPREF1318_RS06985

81. fatty-acid--CoA ligase (ANTEISO17) (FACOALAI17), EC 6.2.1.3
   ATP + CoA + Fatty acid (Anteiso-C17:0) <=> fa12coa,Anteiso-C17:0 CoA Anteisoheptadecanoyl-CoA + AMP + Diphosphate  (cytosol)
   Genes: HMPREF1318_RS06990 or HMPREF1318_RS06935 or HMPREF1318_RS06985 or HMPREF1318_RS13155 or HMPREF1318_RS13160

82. fatty-acid--CoA ligase (ISO14) (FACOALI14), EC 6.2.1.3
   ATP + CoA + Fatty acid (Iso-C14:0) <=> AMP + fa1coa,Iso-C14:0 CoA Isotetradecanoyl-CoA + Diphosphate  (cytosol)
   Genes: HMPREF1318_RS06990 or HMPREF1318_RS06935 or HMPREF1318_RS13155 or HMPREF1318_RS06985 or HMPREF1318_RS13160

83. fatty-acid--CoA ligase (ISO15) (FACOALI15), EC 6.2.1.3
   ATP + CoA + Fatty acid (Iso-C15:0) <=> AMP + fa3coa,Iso-C15:0 CoA Isopentadecanoyl-CoA + Diphosphate  (cytosol)
   Genes: HMPREF1318_RS06985 or HMPREF1318_RS13155 or HMPREF1318_RS06990 or HMPREF1318_RS06935 or HMPREF1318_RS13160

84. fatty-acid--CoA ligase (ISO16) (FACOALI16), EC 6.2.1.3
   ATP + CoA + Fatty acid (iso-C16:0) <=> AMP + fa6coa,Iso-C16:0 CoA Isohexadecanoyl-CoA + Diphosphate  (cytosol)
   Genes: HMPREF1318_RS06990 or HMPREF1318_RS06935 or HMPREF1318_RS06985 or HMPREF1318_RS13155 or HMPREF1318_RS13160

85. fatty-acid--CoA ligase (ISO17) (FACOALI17), EC 6.2.1.3
   ATP + CoA + Fatty acid (Iso-C17:0) <=> AMP + fa11coa, Iso-C17:0 CoA Isoheptadecanoyl-CoA + Diphosphate  (cytosol)
   Genes: HMPREF1318_RS06990 or HMPREF1318_RS06935 or HMPREF1318_RS06985 or HMPREF1318_RS13155 or HMPREF1318_RS13160

86. beta-ketoacyl-ACP synthase (KAS14), EC 2.3.1.41
   Acetyl-ACP + H+ + Malonyl-[acyl-carrier protein] => acyl carrier protein + Acetoacetyl-ACP + CO2  (cytosol)
   Genes: unknown gene and HMPREF1318_RS01035

87. 3-oxoacyl-[acyl-carrier-protein] reductase (n-C4:0) (3OAR40), EC 1.1.1.100
   Acetoacetyl-ACP + H+ + NADPH <=> (3R)-3-Hydroxyacyl-[acyl-carrier protein] + NADP+  (cytosol)
   Genes: HMPREF1318_RS13690 or HMPREF1318_RS04665 or HMPREF1318_RS12190 or HMPREF1318_RS02330 or HMPREF1318_RS00180 or HMPREF1318_RS08215

Genes: HMPREF1318_RS00180, HMPREF1318_RS08215, HMPREF1318_RS13690, HMPREF1318_RS04665, HMPREF1318_RS12190, HMPREF1318_RS02330, HMPREF1318_RS01035, HMPREF1318_RS13160, HMPREF1318_RS06990, HMPREF1318_RS06935, HMPREF1318_RS13155, HMPREF1318_RS06985